Ascorbate and aldarate metabolism - Salimicrobium jeotgali
KEGG pathway sje00053
Organism: Salimicrobium jeotgali (Prokaryotes > Bacteria > Bacilli > Salimicrobium)
Projected from a reference pathway through KEGG orthologs, so not all of it need apply to this organism.
Class: Metabolism > Carbohydrate metabolism

Reactions
  UDP-glucose => UDP-glucuronate. UDP-glucose + H2O + 2 NAD+ <=> UDP-glucuronate + 2 NADH + 2 H+ (R00286, EC 1.1.1.22). Catalysed by UDPglucose 6-dehydrogenase: AAV35_002425.
  D-Glucuronolactone <=> D-Glucarate. D-Glucuronolactone + NAD+ + 2 H2O <=> D-Glucarate + NADH + H+ (R02957, EC 1.2.1.3). Catalysed by aldehyde dehydrogenase (NAD+): AAV35_005870, AAV35_010790.
  2,5-Dioxopentanoate <=> 2-Oxoglutarate. 2,5-Dioxopentanoate + NADP+ + H2O <=> 2-Oxoglutarate + NADPH + H+ (R00264, EC 1.2.1.3). Catalysed by aldehyde dehydrogenase (NAD+): AAV35_005870, AAV35_010790.
